A KEGG organism pathway
Organism: Suttonella sp. R2A3 (Prokaryotes > Bacteria > other Gammaproteobacteria > Suttonella)
The steps and any description are KEGG's general ones. This genome's genes are matched to them by orthology.

[Reaction sequence 1]
Step 1: Acetyl-CoA <=> Acetyl phosphate. Acetyl-CoA + Orthophosphate <=> CoA + Acetyl phosphate (R00230, EC 2.3.1.8). Catalysed by phosphate acetyltransferase: pta (L0B52_06520).
Step 2: Acetyl phosphate <=> Acetate. ATP + Acetate <=> ADP + Acetyl phosphate (R00315, EC 2.7.2.1). Catalysed by acetate kinase: L0B52_06515.

[Reaction sequence 2 (genes listed for only part of it)]
Step 1: Acetyl-CoA => Pyruvate. Reaction R01196 or R10866. No gene is listed for this step.
Step 2: Pyruvate => Phosphoenolpyruvate. ATP + Pyruvate + H2O <=> AMP + Phosphoenolpyruvate + Orthophosphate (R00199, EC 2.7.9.2). Catalysed by pyruvate, water dikinase: ppsA (L0B52_02530).
Step 3: Phosphoenolpyruvate => Oxaloacetate. Orthophosphate + Oxaloacetate <=> H2O + Phosphoenolpyruvate + CO2 (R00345, EC 4.1.1.31). Catalysed by phosphoenolpyruvate carboxylase: ppc (L0B52_04480).
Step 4: Oxaloacetate => (S)-Malate. (S)-Malate + NAD+ <=> Oxaloacetate + NADH + H+ (R00342, EC 1.1.1.37). Catalysed by malate dehydrogenase: L0B52_09170.
Step 5: (S)-Malate <=> Fumarate. (S)-Malate <=> Fumarate + H2O (R01082, EC 4.2.1.2). Catalysed by fumarate hydratase, class II: fumC (L0B52_09205).
Step 6: Fumarate <=> Succinate. Quinone + Succinate <=> Hydroquinone + Fumarate (R02164, EC 1.3.5.1). Catalysed by succinate dehydrogenase flavoprotein subunit: sdhA (L0B52_08030); succinate dehydrogenase iron-sulfur subunit: L0B52_08035; succinate dehydrogenase cytochrome b subunit: sdhC (L0B52_08020); succinate dehydrogenase membrane anchor subunit: sdhD (L0B52_08025); succinate dehydrogenase flavoprotein subunit: frdA (L0B52_03425); succinate dehydrogenase iron-sulfur subunit: L0B52_03430; succinate dehydrogenase subunit C: L0B52_03435; succinate dehydrogenase subunit D: L0B52_03440.
Step 7: Succinate => Succinyl-CoA. ATP + Succinate + CoA <=> ADP + Orthophosphate + Succinyl-CoA (R00405, EC 6.2.1.5). Catalysed by succinyl-CoA synthetase alpha subunit: sucD (L0B52_07455); succinyl-CoA synthetase beta subunit: sucC (L0B52_07450).
Step 8: Succinyl-CoA => 2-Oxoglutarate. Reaction R01197. No gene is listed for this step.
Step 9: 2-Oxoglutarate => Isocitrate. Isocitrate + NADP+ <=> 2-Oxoglutarate + CO2 + NADPH + H+ (R00267, EC 1.1.1.42). Catalysed by isocitrate dehydrogenase: icd (L0B52_09220).
Step 10: Isocitrate => cis-Aconitate. Isocitrate <=> cis-Aconitate + H2O (R01900, EC 4.2.1.3). Catalysed by aconitate hydratase: acnA (L0B52_07615).
Step 11: cis-Aconitate => Citrate. Citrate <=> cis-Aconitate + H2O (R01325, EC 4.2.1.3). Catalysed by aconitate hydratase: acnA.
Step 12: Citrate => (3S)-Citryl-CoA. Reaction R01322. No gene is listed for this step.
Step 13: (3S)-Citryl-CoA => Oxaloacetate + Acetyl-CoA. Reaction R00354. No gene is listed for this step.

[Further reactions]
Acetyl-CoA => Malonyl-CoA. ATP + Acetyl-CoA + HCO3- <=> ADP + Orthophosphate + Malonyl-CoA (R00742, EC 6.4.1.2). Catalysed by acetyl-CoA carboxylase, biotin carboxylase subunit: accC (L0B52_07570); acetyl-CoA carboxylase carboxyl transferase subunit alpha: L0B52_03855; acetyl-CoA carboxylase carboxyl transferase subunit beta: accD (L0B52_00905); acetyl-CoA carboxylase biotin carboxyl carrier protein: accB (L0B52_07575).
Acetoacetyl-CoA => Acetyl-CoA. 2 Acetyl-CoA <=> CoA + Acetoacetyl-CoA (R00238, EC 2.3.1.9). Catalysed by acetyl-CoA C-acetyltransferase: L0B52_00115, L0B52_04950.
10-Formyltetrahydrofolate => 5,10-Methenyltetrahydrofolate. 5,10-Methenyltetrahydrofolate + H2O <=> 10-Formyltetrahydrofolate + H+ (R01655, EC 3.5.4.9). Catalysed by methylenetetrahydrofolate dehydrogenase (NADP+) / methenyltetrahydrofolate cyclohydrolase: folD (L0B52_00075).
5,10-Methenyltetrahydrofolate => 5,10-Methylenetetrahydrofolate. 5,10-Methylenetetrahydrofolate + NADP+ <=> 5,10-Methenyltetrahydrofolate + NADPH (R01220, EC 1.5.1.5). Catalysed by methylenetetrahydrofolate dehydrogenase (NADP+) / methenyltetrahydrofolate cyclohydrolase: folD.
5,10-Methylenetetrahydrofolate => 5-Methyltetrahydrofolate. 5-Methyltetrahydrofolate + NAD+ <=> 5,10-Methylenetetrahydrofolate + NADH + H+ (R07168, EC 1.5.1.54). Catalysed by methylenetetrahydrofolate reductase (NADH): L0B52_08270, metF (L0B52_09330).
Acetate => Acetyl-CoA. ATP + Acetate + CoA <=> AMP + Diphosphate + Acetyl-CoA (R00235, EC 6.2.1.1). Catalysed by acetyl-CoA synthetase: acs (L0B52_00165).

Name of this pathway: Carbon fixation pathways in prokaryotes - Suttonella sp. R2A3
KEGG pathway sutr00720
Class: Metabolism > Energy metabolism

[Modules complete in this genome]
Phosphate acetyltransferase-acetate kinase pathway, acetyl-CoA => acetate (M00579)
